Molybdopterin biosynthesis in Mycobacterium nebraskense

Class: Cofactor biosynthesis. Proteins placed by automatic annotation (unreviewed entries).

Member: molybdopterin molybdotransferase (EC 2.10.1.1). Genes: AWC17_03700 (A0A1X1ZKU2), AWC17_25795 (A0A1X1ZY82)
  adenylyl-molybdopterin + molybdate = Mo-molybdopterin + AMP + H(+) [RHEA:35047]
Member: GTP 3',8-cyclase (EC 4.1.99.22). Genes: moaA (AWC17_25275, A0A1X1ZYI4)
  GTP + AH2 + S-adenosyl-L-methionine = (8S)-3',8-cyclo-7,8-dihydroguanosine 5'-triphosphate + 5'-deoxyadenosine + L-methionine + A + H(+) [RHEA:49576]
Member: cyclic pyranopterin monophosphate synthase (EC 4.6.1.17). Genes: AWC17_29930 (A0A0F5N6S8)
  (8S)-3',8-cyclo-7,8-dihydroguanosine 5'-triphosphate = cyclic pyranopterin phosphate + diphosphate [RHEA:49580]
